Pentose phosphate pathway in Kribbella capetownensis

Class: Carbohydrate degradation. Proteins placed by automatic annotation (unreviewed entries).

Sub-pathway: D-glyceraldehyde 3-phosphate and beta-D-fructose 6-phosphate from D-ribose 5-phosphate and D-xylulose 5-phosphate (non-oxidative stage)
Step 2 of 3: transaldolase (EC 2.2.1.2). Genes: tal (E0H75_15130, A0A4R0JWP1)
  D-sedoheptulose 7-phosphate + D-glyceraldehyde 3-phosphate = D-erythrose 4-phosphate + beta-D-fructose 6-phosphate [RHEA:17053]

Sub-pathway: D-ribulose 5-phosphate from D-glucose 6-phosphate (oxidative stage)
Step 1 of 3: glucose-6-phosphate dehydrogenase (NADP(+)) (EC 1.1.1.49); glucose-6-phosphate dehydrogenase [NAD(P)(+)] (EC 1.1.1.363). Genes: zwf (E0H75_37955, A0A4R0J8B7), zwf (E0H75_15140, A0A4R0JSW4), zwf (E0H75_11050, A0A4R0JTI3)
  D-glucose 6-phosphate + NADP(+) = 6-phospho-D-glucono-1,5-lactone + NADPH + H(+) [RHEA:15841]
Step 2 of 3: 6-phosphogluconolactonase (EC 3.1.1.31). Genes: pgl (E0H75_15150, A0A4V6N4J9)
  6-phospho-D-glucono-1,5-lactone + H2O = 6-phospho-D-gluconate + H(+) [RHEA:12556]
Step 3 of 3: phosphogluconate dehydrogenase (NADP(+)-dependent, decarboxylating) (EC 1.1.1.44). Genes: gndA (E0H75_32115, A0A4R0JEE9)
  6-phospho-D-gluconate + NADP(+) = D-ribulose 5-phosphate + CO2 + NADPH [RHEA:10116]
